Pentose and glucuronate interconversion in Tenebrionibacter intestinalis

Class: Carbohydrate metabolism. Proteins placed by automatic annotation (unreviewed entries).

Member: glucuronate isomerase (EC 5.3.1.12). Genes: uxaC (JJB97_16035, A0A8K0V3I6)
  D-glucuronate = D-fructuronate [RHEA:13049]
  aldehydo-D-galacturonate = keto-D-tagaturonate [RHEA:27702]
Member: mannonate dehydratase (EC 4.2.1.8). Genes: uxuA (JJB97_16030, A0A8K0V4B6)
  D-mannonate = 2-dehydro-3-deoxy-D-gluconate + H2O [RHEA:20097]
